# Sphingolipid metabolism - Thomasclavelia ramosa
KEGG pathway erm00600
Organism: Thomasclavelia ramosa (Prokaryotes > Bacteria > other Bacillota > Thomasclavelia)
Genes are placed on KEGG's reference pathway by orthology. The organism may not use every step.
Class: Metabolism > Lipid metabolism

## Reactions
Digalactosylceramide => Galactosylceramide. Digalactosylceramide + H2O <=> Galactosylceramide + D-Galactose (R04019, EC 3.2.1.22). Catalysed by alpha-galactosidase: EYR00_05160.
Lactosylceramide => Glucosylceramide. Lactosylceramide + H2O <=> Glucosylceramide + D-Galactose (R03355, EC 3.2.1.23). Catalysed by beta-galactosidase: EYR00_12600, EYR00_05120.
Gangliotriaosylceramide-II3 sulfate => Lactosylceramide sulfate. Gangliotriaosylceramide-II3 sulfate + H2O <=> Lactosylceramide sulfate + N-Acetyl-D-galactosamine (R12963, EC 3.2.1.52). Catalysed by hexosaminidase: EYR00_13260, EYR00_13345, EYR00_13495, EYR00_05580.
GM4 => Galactosylceramide. Galactosylceramide + N-Acetylneuraminate <=> GM4 + H2O (R04018, EC 3.2.1.18). Catalysed by sialidase-1: EYR00_12930.
Globoside => alpha-D-Galactosyl-(1->4)-beta-D-galactosyl-(1->4)-beta-D-glucosyl-(1<->1)-ceramide. alpha-D-Galactosyl-(1->4)-beta-D-galactosyl-(1->4)-beta-D-glucosyl-(1<->1)-ceramide + N-Acetyl-D-galactosamine <=> Globoside + H2O (R04184, EC 3.2.1.52). Catalysed by hexosaminidase: EYR00_13260, EYR00_13345, EYR00_13495, EYR00_05580.
alpha-D-Galactosyl-(1->4)-beta-D-galactosyl-(1->4)-beta-D-glucosyl-(1<->1)-ceramide => Lactosylceramide. alpha-D-Galactosyl-(1->4)-beta-D-galactosyl-(1->4)-beta-D-glucosyl-(1<->1)-ceramide + H2O <=> D-Galactose + Lactosylceramide (R03618, EC 3.2.1.22). Catalysed by alpha-galactosidase: EYR00_05160.
N-Acetyl-D-galactosaminyl-(N-acetylneuraminyl)-D-galactosyl-D-glucosylceramide => GM3. N-Acetyl-D-galactosaminyl-(N-acetylneuraminyl)-D-galactosyl-D-glucosylceramide + H2O <=> GM3 + N-Acetyl-D-galactosamine (R04586, EC 3.2.1.52). Catalysed by hexosaminidase: EYR00_13260, EYR00_13345, EYR00_13495, EYR00_05580.
GM3 => Lactosylceramide. Lactosylceramide + N-Acetylneuraminate <=> GM3 + H2O (R03491, EC 3.2.1.18). Catalysed by sialidase-1: EYR00_12930.
GA2 => Lactosylceramide. GA2 + H2O <=> Lactosylceramide + N-Acetyl-D-galactosamine (R03492, EC 3.2.1.52). Catalysed by hexosaminidase: EYR00_13260, EYR00_13345, EYR00_13495, EYR00_05580.
